Organism: Ahrensia marina. Proteins placed by automatic annotation (unreviewed entries).

Sub-pathway: heme O from protoheme
Step 1 of 1: heme o synthase (EC 2.5.1.141). Genes: ctaB (SU32_09655, A0A0N0E7H4)
  heme b + (2E,6E)-farnesyl diphosphate + H2O = Fe(II)-heme o + diphosphate [RHEA:28070]

Pathway: heme O biosynthesis (porphyrin-containing compound metabolism) in Ahrensia marina.
